# Cellular respiration > tricarboxylic acid cycle > succinate dehydrogenase complex > components > component SDH5

Organism: Schrenkiella parvula
Source: MapMan bin assignment (PLAZA 5.0)

Genes assigned to this bin (2):
- Sp1g34510
- SpUn0102_0010

Identifier: 2.3.6.1.5
Parent bin: Cellular respiration > tricarboxylic acid cycle > succinate dehydrogenase complex > components
